Prephenate biosynthesis in Paenilisteria rocourtiae

Class: Metabolic intermediate biosynthesis. Proteins placed by automatic annotation (unreviewed entries).

Sub-pathway: prephenate from chorismate
Step 1 of 1: chorismate mutase (EC 5.4.99.5). Genes: DFP96_101250 (A0A4R6ZRL6)
  chorismate = prephenate [RHEA:13897]
